EMBL GEMs Planomicrobium flavidum S5 TSA 19: Purine and Pyrimidine Biosynthesis
Organism: Planomicrobium flavidum S5 TSA 19
18 reactions and 18 genes.
The model file names no subsystems; reactions are grouped by the subsystem or pathway that their identifiers have in BiGG, VMH, KEGG or MetaCyc, so a group may be only a fragment of its pathway.

reaction | equation | compartment | EC | gene rule | PMID
ADSS: Adenylosuccinate synthase | L-Aspartate + GTP + IMP -> N6-(1,2-Dicarboxyethyl)-AMP + GDP + 2 H+ + Phosphate | cytosol | 6.3.4.4 | WP_088006247.1 | -
ADSL1r: Adenylsuccinate lyase | N6-(1,2-Dicarboxyethyl)-AMP <-> AMP + Fumarate | cytosol | 4.3.2.2 | WP_088005734.1 | -
ADSL2r: Adenylosuccinate lyase | (S)-2-[5-Amino-1-(5-phospho-D-ribosyl)imidazole-4-carboxamido]succinate <-> 5-Amino-1-(5-Phospho-D-ribosyl)imidazole-4-carboxamide + Fumarate | cytosol | 4.3.2.2 | WP_088005734.1 | -
AICART: Phosphoribosylaminoimidazolecarboxamide formyltransferase | 10-Formyltetrahydrofolate + 5-Amino-1-(5-Phospho-D-ribosyl)imidazole-4-carboxamide <-> 5-Formamido-1-(5-phospho-D-ribosyl)imidazole-4-carboxamide + 5,6,7,8-Tetrahydrofolate | cytosol | 2.1.2.3 | WP_088005742.1 | -
GARFT: Phosphoribosylglycinamide formyltransferase | 10-Formyltetrahydrofolate + N1-(5-Phospho-D-ribosyl)glycinamide <-> N2-Formyl-N1-(5-phospho-D-ribosyl)glycinamide + H+ + 5,6,7,8-Tetrahydrofolate | cytosol | 2.1.2.2 | WP_088005741.1 | -
ASPCT: Aspartate carbamoyltransferase | L-Aspartate + Carbamoyl phosphate -> N-Carbamoyl-L-aspartate + H+ + Phosphate | cytosol | 2.1.3.2 | WP_088005867.1 | -
DHORTS: Dihydroorotase | (S)-Dihydroorotate + H2O <-> N-Carbamoyl-L-aspartate + H+ | cytosol | 3.5.2.3 | WP_088005868.1 | -
CTPS2: CTP synthase (glutamine) | ATP + L-Glutamine + H2O + UTP -> ADP + CTP + L-Glutamate + 2 H+ + Phosphate | cytosol | 6.3.4.2 | WP_088008471.1 | -
DHORDi: Dihydoorotic acid dehydrogenase  irreversible | (S)-Dihydroorotate + O2 -> Hydrogen peroxide + Orotate | cytosol | 1.3.99.11 | WP_088005871.1 and WP_088005872.1 | -
ORPT: Orotate phosphoribosyltransferase | Orotidine 5'-phosphate + Diphosphate <-> Orotate + 5-Phospho-alpha-D-ribose 1-diphosphate | cytosol | 2.4.2.10 | WP_088005874.1 | -
GLUPRT: Glutamine phosphoribosyldiphosphate amidotransferase | L-Glutamine + H2O + 5-Phospho-alpha-D-ribose 1-diphosphate -> L-Glutamate + Diphosphate + 5-Phospho-beta-D-ribosylamine | cytosol | 2.4.2.14 | WP_088005739.1 | -
PRAGSr: Phosphoribosylglycinamide synthase | ATP + Glycine + 5-Phospho-beta-D-ribosylamine <-> ADP + N1-(5-Phospho-D-ribosyl)glycinamide + H+ + Phosphate | cytosol | 6.3.4.13 | WP_088005743.1 | -
GART: GAR transformylase-T | ATP + Formate + N1-(5-Phospho-D-ribosyl)glycinamide -> ADP + N2-Formyl-N1-(5-phospho-D-ribosyl)glycinamide + H+ + Phosphate | cytosol | 2.1.2.- | - | -
IMPD: IMP dehydrogenase | H2O + IMP + Nicotinamide adenine dinucleotide -> H+ + Nicotinamide adenine dinucleotide - reduced + Xanthosine 5'-phosphate | cytosol | 1.1.1.205 | WP_088007122.1 or WP_088008362.1 | -
GMPS2: GMP synthase | ATP + L-Glutamine + H2O + Xanthosine 5'-phosphate -> AMP + L-Glutamate + GMP + 2 H+ + Diphosphate | cytosol | 6.3.5.2 | WP_088007470.1 | -
GK2: Guanylate kinase  GMPdATP | DATP + GMP <-> DADP + GDP | cytosol | 2.7.4.8 | WP_088005878.1 | -
OMPDC: Orotidine-5'-phosphate decarboxylase | H+ + Orotidine 5'-phosphate -> CO2 + UMP | cytosol | 4.1.1.23 | WP_088005873.1 | -
PRASCSi: Phosphoribosylaminoimidazolesuccinocarboxamide synthase | 5-amino-1-(5-phospho-D-ribosyl)imidazole-4-carboxylate + L-Aspartate + ATP -> (S)-2-[5-Amino-1-(5-phospho-D-ribosyl)imidazole-4-carboxamido]succinate + ADP + H+ + Phosphate | cytosol | 6.3.2.6 | WP_088005735.1 | -

Genes: WP_088005734.1, WP_088006247.1, WP_088005742.1, WP_088005867.1, WP_088008471.1, WP_088005871.1, WP_088005872.1, WP_088005868.1, WP_088005741.1, WP_088005878.1, WP_088005739.1, WP_088007470.1, WP_088007122.1, WP_088008362.1, WP_088005873.1, WP_088005874.1, WP_088005743.1, WP_088005735.1